Protein glycosylation in Arachnia propionica

Class: Protein modification. Proteins placed by automatic annotation (unreviewed entries).

Other members. Genes: NCTC12967_00533 (A0A448MVT6)
